Pathway: Neuroactive ligand-receptor interaction - Anopheles maculipalpis
KEGG pathway amap04080
Organism: Anopheles maculipalpis (Eukaryotes > Animals > Insects > Diptera)
Projected from a reference pathway through KEGG orthologs, so not all of it need apply to this organism.
Only part of this genome's gene assignments is listed here.
Class: Environmental Information Processing > Signaling molecules and interaction

Interactions and regulation (reference wiring, genes placed by orthology):
  Dopamine activates Dop1R1/Dop2R/Dop1R2.
  Calcitonin activates Dh31-R.
  N-Acetylaspartylglutamate activates Nmdar1/Nmdar2/126561131 [GRIN3A].
  4-Aminobutanoate activates Lcch3.
  Acetylcholine activates 126564721 [CHRNB3].
  Serotonin activates 126561882 [HTR1].
  L-Glutamate activates Nmdar1 group (Nmdar1, Nmdar2, 126562575 [GRIA3], 126561131 [GRIN3A]).
  L-Aspartate activates Nmdar1 group.
  L-Cysteate activates Nmdar1 group.
  L-Homocysteic acid activates Nmdar1 group.
  Gpa2/Gpb5 activates Lgr1.
  Prostaglandin E2 activates 126560000 [PTGER4].
  Porphyrin activates 126560937 [TSPO].
  Adenosine activates AdoR.
  4-Aminobutanoate activates GABA-B-R1/GABA-B-R3.
  Progesterone activates 126559778 [PGRMC1_2].
  Progesterone activates 126559778 [PGRMC1_2].

Genes:
  126556145: venom serine protease-like [K01312; EC 3.4.21.4]
  126556274: trypsin delta-like [K01312; EC 3.4.21.4]
  126556521: venom serine protease-like [K01312; EC 3.4.21.4]
  126558694: trypsin-7-like [K01312; EC 3.4.21.4]
  126558804: trypsin delta-like [K01312; EC 3.4.21.4]
  126558860: trypsin delta-like [K01312; EC 3.4.21.4]
  126558882: chymotrypsin-2-like [K01312; EC 3.4.21.4]
  126559528: chymotrypsin-1-like [K01312; EC 3.4.21.4]
  126559585: trypsin 3A1-like [K01312; EC 3.4.21.4]
  126559892: trypsin beta-like [K01312; EC 3.4.21.4]
  126559968: trypsin 3A1-like [K01312; EC 3.4.21.4]
  126559969: trypsin alpha-3-like [K01312; EC 3.4.21.4]
  126560021: chymotrypsin-1-like [K01312; EC 3.4.21.4]
  126560627: trypsin 3A1-like [K01312; EC 3.4.21.4]
  126560672: trypsin-5-like [K01312; EC 3.4.21.4]
  126562757: trypsin-like [K01312; EC 3.4.21.4]
  126562772: serine protease 1-like [K01312; EC 3.4.21.4]
  126562811: uncharacterized protein LOC126562811 [K01312; EC 3.4.21.4]
  126562827: chymotrypsin-2-like [K01312; EC 3.4.21.4]
  126562873: chymotrypsin-1-like [K01312; EC 3.4.21.4]
  126562890: chymotrypsin-1-like [K01312; EC 3.4.21.4]
  126562902: chymotrypsin-1-like [K01312; EC 3.4.21.4]
  126564516: trypsin eta-like [K01312; EC 3.4.21.4]
  126565211: trypsin-1-like [K01312; EC 3.4.21.4]
  126565212: trypsin-1 [K01312; EC 3.4.21.4]
  126565214: trypsin-1-like [K01312; EC 3.4.21.4]
  126565215: trypsin-5-like [K01312; EC 3.4.21.4]
  126565221: trypsin-7-like [K01312; EC 3.4.21.4]
  126565281: trypsin delta-like [K01312; EC 3.4.21.4]
  126565282: trypsin beta-like [K01312; EC 3.4.21.4]
  126565899: trypsin-4-like [K01312; EC 3.4.21.4]
  126567396: venom serine protease-like [K01312; EC 3.4.21.4]
  126567423: kallikrein-6-like [K01312; EC 3.4.21.4]
  126567522: trypsin alpha-like [K01312; EC 3.4.21.4]
  126567553: trypsin delta-like [K01312; EC 3.4.21.4]
  126568347: trypsin-like [K01312; EC 3.4.21.4]
  126568444: trypsin-3-like [K01312; EC 3.4.21.4]
  Dop1R1 (126558012): dopamine receptor D1 [K04144]
  Dop2R (126559783): dopamine receptor D2 [K04145]
  Dop1R2 (126557490): dopamine receptor D1-like [K04148]
  126561882: 5-hydroxytryptamine receptor-like [K04153]
  Lgr1 (126556969): thyrotropin receptor [K04249]
  126560000: prostaglandin E receptor 4 [K04261]
  AdoR (126563602): adenosine receptor A2a [K04266]
  Dh31-R (126564765): calcitonin receptor-like [K04577]
  126562186: diuretic hormone receptor-like isoform X1 [K04578]
  GABA-B-R1 (126560686): gamma-aminobutyric acid type B receptor subunit 1 [K04615]
  GABA-B-R3 (126563953): gamma-aminobutyric acid type B receptor subunit 2 [K04615]
  126564721: nicotinic acetylcholine receptor beta-3 [K04814]
  Lcch3 (126557396): gamma-aminobutyric acid receptor subunit beta-like [K05181]
  126562575: LOW QUALITY PROTEIN: glutamate receptor 1-like [K05199]
  Nmdar1 (126556953): glutamate receptor ionotropic, NMDA 1 [K05208]
  Nmdar2 (126568108): glutamate receptor ionotropic, NMDA 2B [K05210]
  126561131: glutamate receptor ionotropic, NMDA 3A [K05213]
  126560937: translocator protein [K05770]
  126557899: cardioacceleratory peptide receptor-like [K08376]
  126559778: membrane-associated progesterone receptor component [K17278]
  Gpa2 (126565642): glycoprotein hormone alpha-2 [K25483]
  Gpb5 (126565509): glycoprotein hormone beta-5 [K25484]
